Vesicle trafficking > anterograde trafficking > vesicle tethering > TRAPP-I tethering complex > component TRAPPC2/TRS20
Spirodela polyrhiza, MapMan bin assignment (MapMan store resource 545)

Identifier: 22.1.3.1.2
Parent bin: Vesicle trafficking > anterograde trafficking > vesicle tethering > TRAPP-I tethering complex

Genes assigned to this bin (1):
- spipo21g0003700
